Target: Akt1s1
Organism: Rattus norvegicus (translated from human by orthology)
Evidence: text mining, prediction, high-throughput screens or automatic expansion of pathway diagrams; not curated as such by hand
Identifier: D3ZH75

Text-mined or predicted regulation:
Phosphorylation at Ser184 by Akt1s1 [REACH; PMID 24710529, 28978182]; Ins1 [Sparser; PMID 20138985]; A0A8I6G4B8 [Sparser; PMID 20138985]; Gh1 [REACH; PMID 22570334]; Akt1 [Reactome]; Akt3 [Reactome]
Phosphorylation at Ser204 by Csnk2a2 [KEA; PMID 17570479]
Phosphorylation at Ser213 by Ins1 [Sparser; PMID 32888406]; A0A8I6G4B8 [Sparser; PMID 32888406]; Cdk1 [KEA; PMID 17570479]; A6JJR8 [KEA; PMID 17570479]
Phosphorylation at Thr247 by Ins1 [REACH, Sparser; PMID 17130464, 19281842, 20016704, 20138985, 20466004, 21698202, 21763421, 21906675, 23712034, 24972320, 28342808, 28978182]; A0A8I6G4B8 [REACH, Sparser; PMID 17130464, 19281842, 20016704, 20138985, 20466004, 21698202, 21763421, 21906675, 23712034, 24972320, 28342808, 28978182]; Rheb [NCI-PID; PMID 12820960, 12869586, 17277771, 17386266, 17510057, 19446321]; Pim1 [REACH, Sparser; PMID 20352231, 27604488, 28978182]; Akt1s1 [REACH; PMID 24704832, 24710529]; Igf1 [REACH, Sparser; PMID 20163929, 22490886]; Pten [Sparser; PMID 19281842, 33738926]; Gh1 [REACH; PMID 22570334]; Sgk3 [REACH; PMID 27481935]; Tgfbi [REACH; PMID 25889002]; A6IMD6 [REACH; PMID 25077541]; Ngf [REACH, Sparser; PMID 21906675]; Pgk1 [REACH, Sparser; PMID 35058442]; Atf2 [Sparser; PMID 28880149]; Akt3 [Reactome]